Phenylalanine, tyrosine and tryptophan biosynthesis - Erwinia rhapontici
KEGG pathway erp00400
Organism: Erwinia rhapontici (Prokaryotes > Bacteria > Enterobacteria > Erwinia)
Derived from the reference map by orthology, which does not show that the pathway is active here.
Class: Metabolism > Amino acid metabolism

## Shikimate pathway, phosphoenolpyruvate + erythrose-4P => chorismate (module M00022, complete in this genome)
1. Phosphoenolpyruvate + D-Erythrose 4-phosphate => 2-Dehydro-3-deoxy-D-arabino-heptonate 7-phosphate. Phosphoenolpyruvate + D-Erythrose 4-phosphate + H2O <=> 2-Dehydro-3-deoxy-D-arabino-heptonate 7-phosphate + Orthophosphate (R01826, EC 2.5.1.54). Catalysed by 3-deoxy-7-phosphoheptulonate synthase: aroG (LJN55_06570), LJN55_17810.
2. 2-Dehydro-3-deoxy-D-arabino-heptonate 7-phosphate => 3-Dehydroquinate. 2-Dehydro-3-deoxy-D-arabino-heptonate 7-phosphate <=> 3-Dehydroquinate + Orthophosphate (R03083, EC 4.2.3.4). Catalysed by 3-dehydroquinate synthase: aroB (LJN55_01810).
3. 3-Dehydroquinate <=> 3-Dehydroshikimate. 3-Dehydroquinate <=> 3-Dehydroshikimate + H2O (R03084, EC 4.2.1.10). Catalysed by 3-dehydroquinate dehydratase II: aroQ (LJN55_02335).
4. 3-Dehydroshikimate <=> Shikimate. Reaction R02413. No gene is listed for this step.
5. Shikimate => Shikimate 3-phosphate. ATP + Shikimate <=> ADP + Shikimate 3-phosphate (R02412, EC 2.7.1.71). Catalysed by shikimate kinase: aroK (LJN55_01805), aroL (LJN55_04775).
6. Shikimate 3-phosphate <=> 5-O-(1-Carboxyvinyl)-3-phosphoshikimate. Phosphoenolpyruvate + Shikimate 3-phosphate <=> Orthophosphate + 5-O-(1-Carboxyvinyl)-3-phosphoshikimate (R03460, EC 2.5.1.19). Catalysed by 3-phosphoshikimate 1-carboxyvinyltransferase: aroA (LJN55_07490).
7. 5-O-(1-Carboxyvinyl)-3-phosphoshikimate => Chorismate. 5-O-(1-Carboxyvinyl)-3-phosphoshikimate <=> Chorismate + Orthophosphate (R01714, EC 4.2.3.5). Catalysed by chorismate synthase: aroC (LJN55_16390).

## Phenylalanine biosynthesis, chorismate => phenylpyruvate => phenylalanine (module M00024, complete in this genome)
1. Chorismate <=> Prephenate (R01715, EC 5.4.99.5). Catalysed by chorismate mutase / prephenate dehydratase: pheA (LJN55_17790); chorismate mutase / prephenate dehydrogenase: tyrA (LJN55_17805).
2. Prephenate => Phenylpyruvate. Prephenate <=> Phenylpyruvate + H2O + CO2 (R01373, EC 4.2.1.51). Catalysed by chorismate mutase / prephenate dehydratase: pheA.
3. Phenylpyruvate <=> L-Phenylalanine. L-Phenylalanine + 2-Oxoglutarate <=> Phenylpyruvate + L-Glutamate (R00694, EC 2.6.1.1, 2.6.1.57, 2.6.1.9). Catalysed by aspartate aminotransferase: LJN55_14945; aspartate aminotransferase: LJN55_07585; histidinol-phosphate aminotransferase: hisC (LJN55_15095); aromatic-amino-acid transaminase: LJN55_21465.

## Tyrosine biosynthesis, chorismate => HPP => tyrosine (module M00025, complete in this genome)
1. Chorismate <=> Prephenate. Reaction R01715 (pheA, tyrA), as in step 1 of module M00024.
2. Prephenate <=> 3-(4-Hydroxyphenyl)pyruvate. Prephenate + NAD+ <=> 3-(4-Hydroxyphenyl)pyruvate + CO2 + NADH + H+ (R01728, EC 1.3.1.12). Catalysed by chorismate mutase / prephenate dehydrogenase: tyrA.
3. 3-(4-Hydroxyphenyl)pyruvate <=> L-Tyrosine. L-Tyrosine + 2-Oxoglutarate <=> 3-(4-Hydroxyphenyl)pyruvate + L-Glutamate (R00734, EC 2.6.1.1, 2.6.1.57, 2.6.1.9). Catalysed by aspartate aminotransferase: LJN55_14945; aspartate aminotransferase: LJN55_07585; histidinol-phosphate aminotransferase: hisC; aromatic-amino-acid transaminase: LJN55_21465.

## Tryptophan biosynthesis, chorismate => tryptophan (module M00023, partly present)
1. Chorismate => Anthranilate. Reaction R00985 or R00986. No gene is listed for this step.
2. Anthranilate <=> N-(5-Phospho-D-ribosyl)anthranilate. Reaction R01073. No gene is listed for this step.
3. N-(5-Phospho-D-ribosyl)anthranilate <=> 1-(2-Carboxyphenylamino)-1-deoxy-D-ribulose 5-phosphate (R03509, EC 5.3.1.24). Catalysed by indole-3-glycerol phosphate synthase / phosphoribosylanthranilate isomerase: trpCF (LJN55_12750).
4. 1-(2-Carboxyphenylamino)-1-deoxy-D-ribulose 5-phosphate <=> Indoleglycerol phosphate. 1-(2-Carboxyphenylamino)-1-deoxy-D-ribulose 5-phosphate <=> Indoleglycerol phosphate + CO2 + H2O (R03508, EC 4.1.1.48). Catalysed by indole-3-glycerol phosphate synthase / phosphoribosylanthranilate isomerase: trpCF.
5. Indoleglycerol phosphate <=> L-Tryptophan. L-Serine + Indoleglycerol phosphate <=> L-Tryptophan + D-Glyceraldehyde 3-phosphate + H2O (R02722, EC 4.2.1.20). Catalysed by tryptophan synthase alpha chain: trpA (LJN55_12760); tryptophan synthase beta chain: trpB (LJN55_12755).

## Further reactions
Prephenate => L-Arogenate. Oxaloacetate + L-Arogenate <=> L-Aspartate + Prephenate (R01731, EC 2.6.1.57). Catalysed by aromatic-amino-acid transaminase: LJN55_21465.
L-Arogenate => L-Phenylalanine. L-Arogenate <=> L-Phenylalanine + H2O + CO2 (R00691, EC 4.2.1.51). Catalysed by chorismate mutase / prephenate dehydratase: pheA.
Indoleglycerol phosphate <=> Indole. Indoleglycerol phosphate <=> Indole + D-Glyceraldehyde 3-phosphate (R02340, EC 4.2.1.20). Catalysed by tryptophan synthase alpha chain: trpA; tryptophan synthase beta chain: trpB.
Indole => L-Tryptophan. L-Serine + Indole <=> L-Tryptophan + H2O (R00674, EC 4.2.1.20). Catalysed by tryptophan synthase alpha chain: trpA; tryptophan synthase beta chain: trpB.

## Modules complete in this genome
Shikimate pathway, phosphoenolpyruvate + erythrose-4P => chorismate (M00022)
Phenylalanine biosynthesis, chorismate => phenylpyruvate => phenylalanine (M00024)
Tyrosine biosynthesis, chorismate => HPP => tyrosine (M00025)
